Pathway: Chlorocyclohexane and chlorobenzene degradation - Symbiopectobacterium purcellii
KEGG pathway sym00361
Organism: Symbiopectobacterium purcellii (Prokaryotes > Bacteria > Enterobacteria > Symbiopectobacterium)
Projected from a reference pathway through KEGG orthologs, so not all of it need apply to this organism.
Class: Metabolism > Xenobiotics biodegradation and metabolism

Reactions
  2,5-Dichloro-carboxymethylenebut-2-en-4-olide => 2,5-Dichloro-4-oxohex-2-enedioate. 2,5-Dichloro-carboxymethylenebut-2-en-4-olide + H2O <=> 2,5-Dichloro-4-oxohex-2-enedioate (R06835, EC 3.1.1.45). Catalysed by carboxymethylenebutenolidase: K6K13_18695, K6K13_04680.
  cis-2-Chloro-4-carboxymethylenebut-2-en-1,4-olide => 2-Chloromaleylacetate. cis-2-Chloro-4-carboxymethylenebut-2-en-1,4-olide + H2O <=> 2-Chloromaleylacetate (R05511, EC 3.1.1.45). Catalysed by carboxymethylenebutenolidase: K6K13_18695, K6K13_04680.
  trans-4-Carboxymethylenebut-2-en-4-olide => 2-Maleylacetate. trans-4-Carboxymethylenebut-2-en-4-olide + H2O <=> 2-Maleylacetate (R06838, EC 3.1.1.45). Catalysed by carboxymethylenebutenolidase: K6K13_18695, K6K13_04680.
  cis-4-Carboxymethylenebut-2-en-4-olide => 2-Maleylacetate. cis-4-Carboxymethylenebut-2-en-4-olide + H2O <=> 2-Maleylacetate (R03893, EC 3.1.1.45). Catalysed by carboxymethylenebutenolidase: K6K13_18695, K6K13_04680.
  Protoanemonin => cis-Acetylacrylate. Protoanemonin + H2O <=> cis-Acetylacrylate (R05510, EC 3.1.1.45). Catalysed by carboxymethylenebutenolidase: K6K13_18695, K6K13_04680.
  2,3,5-Trichlorodienelactone => 2,3,5-Trichloromaleylacetate. 2,3,5-Trichlorodienelactone + H2O <=> 2,3,5-Trichloromaleylacetate (R09136, EC 3.1.1.45). Catalysed by carboxymethylenebutenolidase: K6K13_18695, K6K13_04680.
